Glyoxylate cycle in Pseudomonas laurylsulfatiphila

Class: Carbohydrate metabolism. Proteins placed by automatic annotation (unreviewed entries).

Sub-pathway: (S)-malate from isocitrate
Step 2 of 2: malate synthase (EC 2.3.3.9). Genes: glcB (CD175_18520, A0A2S6FHF7)
  glyoxylate + acetyl-CoA + H2O = (S)-malate + CoA + H(+) [RHEA:18181]
